DUMP biosynthesis in Halothiobacillus neapolitanus c2

Class: Pyrimidine metabolism. Proteins placed by automatic annotation (unreviewed entries).

Sub-pathway: dUMP from dCTP (dUTP route)
Step 1 of 2: dCTP deaminase (EC 3.5.4.13). Genes: dcd (Hneap_0990, D0KZF3)
  dCTP + H2O + H(+) = dUTP + NH4(+) [RHEA:22680]
Step 2 of 2: dUTP diphosphatase (EC 3.6.1.23). Genes: dut (Hneap_0178, D0KWP4)
  dUTP + H2O = dUMP + diphosphate + H(+) [RHEA:10248]
